Organism: Lentzea flaviverrucosa. Proteins placed by automatic annotation (unreviewed entries).

Sub-pathway: (S)-allantoin from urate
Step 1 of 3: factor independent urate hydroxylase (EC 1.7.3.3). Genes: SAMN05216195_10662 (A0A1H9QY29)
  urate + O2 + H2O = 5-hydroxyisourate + H2O2 [RHEA:21368]

Pathway: urate degradation (purine metabolism) in Lentzea flaviverrucosa.
